Organism: Arabidopsis thaliana
Source: MapMan bin assignment (PLAZA 5.0)

Genes assigned to this bin (47):
- UMAMIT22 (nodulin MtN21 /EamA-like transporter family protein)
- UMAMIT4 (nodulin MtN21 /EamA-like transporter family protein)
- UMAMIT34 (nodulin MtN21 /EamA-like transporter family protein)
- UMAMIT14 (nodulin MtN21 /EamA-like transporter family protein)
- UMAMIT16-psi (nodulin MtN21 /EamA-like transporter family protein)
- UMAMIT42 (nodulin MtN21 /EamA-like transporter family protein)
- UMAMIT46 (nodulin MtN21 /EamA-like transporter family protein)
- UMAMIT37 (nodulin MtN21 /EamA-like transporter family protein)
- UMAMIT44 (nodulin MtN21 /EamA-like transporter family protein)
- UMAMIT17 (nodulin MtN21 /EamA-like transporter family protein)
- UMAMIT38 (EamA-like transporter family)
- UMAMIT35 (Nodulin MtN21 /EamA-like transporter family protein)
- UMAMIT23 (nodulin MtN21 /EamA-like transporter family protein)
- UMAMIT19 (nodulin MtN21 /EamA-like transporter family protein)
- UMAMIT40 (nodulin MtN21 /EamA-like transporter family protein)
- UMAMIT24 (nodulin MtN21 /EamA-like transporter family protein)
- UMAMIT8 (nodulin MtN21 /EamA-like transporter family protein)
- UMAMIT15 (nodulin MtN21 /EamA-like transporter family protein)
- UMAMIT31 (nodulin MtN21 /EamA-like transporter family protein)
- UMAMIT25 (nodulin MtN21 /EamA-like transporter family protein)
- UMAMIT32 (nodulin MtN21 /EamA-like transporter family protein)
- UMAMIT33 (nodulin MtN21 /EamA-like transporter family protein)
- UMAMIT1 (nodulin MtN21 /EamA-like transporter family protein)
- UMAMIT9 (nodulin MtN21 /EamA-like transporter family protein)
- UMAMIT3 (nodulin MtN21 /EamA-like transporter family protein)
- UMAMIT28 (nodulin MtN21 /EamA-like transporter family protein)
- UMAMIT29 (nodulin MtN21 /EamA-like transporter family protein)
- UMAMIT10 (nodulin MtN21 /EamA-like transporter family protein)
- UMAMIT7 (Nodulin MtN21 /EamA-like transporter family protein)
- UMAMIT41 (nodulin MtN21 /EamA-like transporter family protein)
- UMAMIT43-psi (Nodulin MtN21 /EamA-like transporter family protein)
- UMAMIT36 (nodulin MtN21 /EamA-like transporter family protein)
- AT3G02690 (nodulin MtN21 /EamA-like transporter family protein)
- UMAMIT21 (nodulin MtN21 /EamA-like transporter family protein)
- UMAMIT11 (nodulin MtN21 /EamA-like transporter family protein)
- UMAMIT27 (nodulin MtN21 /EamA-like transporter family protein)
- SIAR1 (nodulin MtN21 /EamA-like transporter family protein)
- UMAMIT12 (nodulin MtN21 /EamA-like transporter family protein)
- WAT1 (Walls Are Thin 1)
- UMAMIT2 (nodulin MtN21 /EamA-like transporter family protein)
- UMAMIT13 (nodulin MtN21 /EamA-like transporter family protein)
- UMAMIT26 (nodulin MtN21 /EamA-like transporter family protein)
- UMAMIT45 (nodulin MtN21 /EamA-like transporter family protein)
- UMAMIT30 (nodulin MtN21 /EamA-like transporter family protein)
- UMAMIT20 (nodulin MtN21 /EamA-like transporter family protein)
- UMAMIT6 (nodulin MtN21 /EamA-like transporter family protein)
- UMAMIT47 (nodulin MtN21 /EamA-like transporter family protein)

MapMan bin: Solute transport > carrier-mediated transport > DMT superfamily > solute transporter (UmamiT)
Identifier: 24.2.1.5
Parent bin: Solute transport > carrier-mediated transport > DMT superfamily
